Pathway: Glutathione metabolism - Brassica oleracea (wild cabbage)
KEGG pathway boe00480
Organism: Brassica oleracea (wild cabbage) (Eukaryotes > Plants > Eudicots > Mustard family)
Genes are placed on KEGG's reference pathway by orthology. The organism may not use every step.
Class: Metabolism > Metabolism of other amino acids

Glutathione biosynthesis, glutamate => glutathione (module M00118, complete in this genome):
Step 1: L-Glutamate => gamma-L-Glutamyl-L-cysteine. ATP + L-Glutamate + L-Cysteine <=> ADP + Orthophosphate + gamma-L-Glutamyl-L-cysteine (R00894, EC 6.3.2.2). Catalysed by glutamate---cysteine ligase: 106301145, 106304686, 106311424.
Step 2: gamma-L-Glutamyl-L-cysteine => Glutathione. ATP + gamma-L-Glutamyl-L-cysteine + Glycine <=> ADP + Orthophosphate + Glutathione (R00497, EC 6.3.2.3). Catalysed by glutathione synthase: 106301286, 106319219.

Further reactions:
gamma-L-Glutamyl-L-cysteine => L-Cysteine + 5-Oxoproline. gamma-L-Glutamyl-L-cysteine <=> 5-Oxoproline + L-Cysteine (R02743, EC 4.3.2.9). Catalysed by gamma-glutamylcyclotransferase, plant: 106296270, 106303209, 106316472, 106332741, 106342556.
5-Oxoproline => L-Glutamate. ATP + 5-Oxoproline + 2 H2O <=> ADP + Orthophosphate + L-Glutamate (R00251, EC 3.5.2.9). Catalysed by 5-oxoprolinase (ATP-hydrolysing): 106299942.
NADPH + Glutathione disulfide => NADP+ + Glutathione. 2 Glutathione + NADP+ <=> Glutathione disulfide + NADPH + H+ (R00115, EC 1.8.1.7). Catalysed by glutathione reductase (NADPH): 106305628, 106312284, 106336031, 106337315.
Glutathione => Glutathione disulfide. Hydrogen peroxide + 2 Glutathione <=> Glutathione disulfide + 2 H2O (R00274, EC 1.11.1.9). Catalysed by glutathione peroxidase: 106300020, 106301498, 106307449, 106312998, 106316213, 106321335, 106321579, 106328311, 106334422, 106339334, 106341173.
Glutathione => Cys-Gly + L-Glutamate. Glutathione + H2O <=> Cys-Gly + L-Glutamate (R00494, EC 3.4.19.13). Catalysed by gamma-glutamyltranspeptidase / glutathione hydrolase / leukotriene-C4 hydrolase: 106299466, 106303425, 106305135, 106305153, 106306240, 106306744, 106315350, 106315365, 106319304, 106333973.
Cys-Gly => Glycine + L-Cysteine. Cys-Gly + H2O <=> L-Cysteine + Glycine (R00899, EC 3.4.11.1, 3.4.11.2). Catalysed by leucyl aminopeptidase: 106308480, 106312505, 106339585, 106342504; aminopeptidase N: 106342150.
Glutathione <=> Glutathione disulfide. Dehydroascorbate + 2 Glutathione <=> Glutathione disulfide + Ascorbate (R01108, EC 1.8.5.1). Catalysed by glutathione dehydrogenase/transferase: 106292345, 106295217, 106309564, 106315292, 106315491, 106322741, 106338740.
Glutathione + L-Amino acid => (5-L-Glutamyl)-L-amino acid + Cys-Gly. Glutathione + L-Amino acid <=> Cys-Gly + (5-L-Glutamyl)-L-amino acid (R01262, EC 2.3.2.2). Catalysed by gamma-glutamyltranspeptidase / glutathione hydrolase / leukotriene-C4 hydrolase: 106299466, 106303425, 106305135, 106305153, 106306240, 106306744, 106315350, 106315365, 106319304, 106333973.
(5-L-Glutamyl)-L-amino acid <=> 5-Oxoproline + L-Amino acid (R03749, EC 4.3.2.9). Catalysed by gamma-glutamylcyclotransferase, plant: 106296270, 106303209, 106316472, 106332741, 106342556.
RX + Glutathione => R-S-Glutathione. RX + Glutathione <=> Halide + R-S-Glutathione (R03522, EC 2.5.1.18). Catalysed by glutathione S-transferase: 106292636, 106292707, 106293419, 106293449, 106294072, 106294469, 106295499, 106295500, 106297176, 106297462, 106298332, 106298502, 106298749, 106298787, 106298992, 106299104, 106299111, 106299120, 106299269, 106300400, 106300996, 106301073, 106301838, 106307281, 106308197, 106308217, 106308257, 106309824, 106310146, 106310328, 106310378, 106314415, 106315854, 106316649, 106317303, 106318137, 106319657, 106319917, 106320974, 106322523, 106322524, 106324691, 106325031, 106325476, 106325558, 106325830, 106328164, 106328226, 106328484, 106331458, 106331682, 106331977, 106332543, 106335128, 106336013, 106337212, 106337567, 106338198, 106339504, 106339865, 106339988, 106340343, 106340372, 106340519, 106342147, 106342187, 106342903, 106343546; glutathione dehydrogenase/transferase: 106292345, 106295217, 106309564, 106315292, 106315491, 106322741, 106338740.
R-S-Glutathione => R-S-Cysteinylglycine + L-Glutamate. R-S-Glutathione + H2O <=> R-S-Cysteinylglycine + L-Glutamate (R03916, EC 2.3.2.2). Catalysed by gamma-glutamyltranspeptidase / glutathione hydrolase / leukotriene-C4 hydrolase: 106299466, 106303425, 106305135, 106305153, 106306240, 106306744, 106315350, 106315365, 106319304, 106333973.
R-S-Cysteinylglycine => S-Substituted L-cysteine + Glycine. R-S-Cysteinylglycine + H2O <=> S-Substituted L-cysteine + Glycine (R04951, EC 3.4.11.1, 3.4.11.2). Catalysed by leucyl aminopeptidase: 106308480, 106312505, 106339585, 106342504; aminopeptidase N: 106342150.
Glutathione => Glutathione disulfide. 2 Glutathione + ROOH <=> Glutathione disulfide + H2O + ROH (R12578, EC 1.11.1.27). Catalysed by peroxiredoxin 6: 106293225, 106299502.
Tryparedoxin => Tryparedoxin disulfide. 2'-Deoxyribonucleoside diphosphate + Tryparedoxin disulfide + H2O <=> Ribonucleoside diphosphate + Tryparedoxin (R08363, EC 1.17.4.1). Catalysed by ribonucleoside-diphosphate reductase subunit M1: 106307075, 106308144, 106315314, 106335868; ribonucleoside-diphosphate reductase subunit M2: 106301288, 106306348, 106322519.
Trypanothione => Trypanothione disulfide. 2'-Deoxyribonucleoside diphosphate + Trypanothione disulfide + H2O <=> Ribonucleoside diphosphate + Trypanothione (R08364, EC 1.17.4.1). Catalysed by ribonucleoside-diphosphate reductase subunit M1: 106307075, 106308144, 106315314, 106335868; ribonucleoside-diphosphate reductase subunit M2: 106301288, 106306348, 106322519.
NADP+ => NADPH. Isocitrate + NADP+ <=> 2-Oxoglutarate + CO2 + NADPH + H+ (R00267, EC 1.1.1.42). Catalysed by isocitrate dehydrogenase: 106297733, 106301072, 106319946, 106321172, 106335730.
NADP+ => NADPH. 6-Phospho-D-gluconate + NADP+ <=> D-Ribulose 5-phosphate + CO2 + NADPH + H+ (R01528, EC 1.1.1.44). Catalysed by 6-phosphogluconate dehydrogenase: 106293463, 106317971, 106340355, 106342558.
NADP+ => NADPH. beta-D-Glucose 6-phosphate + NADP+ <=> D-Glucono-1,5-lactone 6-phosphate + NADPH + H+ (R02736, EC 1.1.1.363, 1.1.1.49). Catalysed by glucose-6-phosphate 1-dehydrogenase: 106300865, 106301918, 106306122, 106311782, 106312442, 106318303, 106318371, 106334962.
Ascorbate => Dehydroascorbate. Ascorbate + Hydrogen peroxide <=> Dehydroascorbate + 2 H2O (R00644, EC 1.11.1.11). Catalysed by L-ascorbate peroxidase: 106294764, 106300129, 106303893, 106306187, 106307224, 106308404, 106312994, 106324757, 106324893, 106328411, 106328985.
Putrescine => Spermidine. S-Adenosylmethioninamine + Putrescine <=> 5'-Methylthioadenosine + Spermidine (R01920, EC 2.5.1.16). Catalysed by spermidine synthase: 106296010, 106306755, 106306756, 106309525, 106313328, 106327032.
Cadaverine => Aminopropylcadaverine. S-Adenosylmethioninamine + Cadaverine <=> 5'-Methylthioadenosine + Aminopropylcadaverine (R08359, EC 2.5.1.16). Catalysed by spermidine synthase: 106296010, 106306755, 106306756, 106309525, 106313328, 106327032.

Modules complete in this genome:
Glutathione biosynthesis, glutamate => glutathione (M00118)
